FoF1-type ATP synthase in Methylocystis SC2

Genome GCF_000304315.1 (Alphaproteobacteria); 9 of 12 orthologous groups present.

- AtpA, FoF1-type ATP synthase, alpha subunit (COG0056; EC 7.1.2.2): BN69_RS16610 (WP_014892809.1, 509 aa)
  ATP + H2O + 4 H(+)(in) = ADP + phosphate + 5 H(+)(out)
- AtpD, FoF1-type ATP synthase, beta subunit (COG0055; EC 7.1.2.2): BN69_RS16600 (WP_014892807.1, 475 aa)
  ATP + H2O + 4 H(+)(in) = ADP + phosphate + 5 H(+)(out)
- AtpG, FoF1-type ATP synthase, gamma subunit (COG0224; EC 7.1.2.2): BN69_RS16605 (WP_014892808.1, 293 aa)
  ATP + H2O + 4 H(+)(in) = ADP + phosphate + 5 H(+)(out)
- AtpH, FoF1-type ATP synthase, delta subunit (COG0712; EC 7.1.2.2): BN69_RS16615 (WP_014892810.1, 187 aa)
  ATP + H2O + 4 H(+)(in) = ADP + phosphate + 5 H(+)(out)
- AtpC, FoF1-type ATP synthase, epsilon subunit (COG0355; EC 7.1.2.2): BN69_RS16595 (WP_014892806.1, 133 aa)
  ATP + H2O + 4 H(+)(in) = ADP + phosphate + 5 H(+)(out)
- AtpB, FoF1-type ATP synthase, membrane subunit a (COG0356; EC 7.1.2.2): BN69_RS15155 (WP_014892519.1, 255 aa)
  ATP + H2O + 4 H(+)(in) = ADP + phosphate + 5 H(+)(out)
- AtpF, FoF1-type ATP synthase, membrane subunit b or b' (COG0711; EC 7.1.2.2): BN69_RS15165 (WP_041927438.1, 189 aa), BN69_RS15170 (WP_014892522.1, 159 aa)
  ATP + H2O + 4 H(+)(in) = ADP + phosphate + 5 H(+)(out)
- AtpE, FoF1-type ATP synthase, membrane subunit c/Archaeal/vacuolar-type H+-ATPase, subunit K (COG0636; EC 7.1.2.2): BN69_RS15160 (WP_014892520.1, 73 aa)
  ATP + H2O + 4 H(+)(in) = ADP + phosphate + 5 H(+)(out)
- AtpZ, FoF1-type ATP synthase AtpZ/Atp1/AtpQ subunit, putative Ca2+/Mg2+ transporter (COG5336; EC 7.1.2.2): BN69_RS15150 (WP_014892518.1, 115 aa)
  ATP + H2O + 4 H(+)(in) = ADP + phosphate + 5 H(+)(out)
Not found in this genome: AtpI (COG3312), Atp1 (COG5756), AtpR (COG5757)
